L-phenylalanine biosynthesis in Thermoflexus hugenholtzii JAD2

Class: Amino-acid biosynthesis. Proteins placed by automatic annotation (unreviewed entries).

Sub-pathway: phenylpyruvate from prephenate
Step 1 of 1: prephenate dehydratase (EC 4.2.1.51); chorismate mutase (EC 5.4.99.5). Genes: pheA (SAMN02746019_00014150, A0A212R8Y7)
  prephenate + H(+) = 3-phenylpyruvate + CO2 + H2O [RHEA:21648]
  chorismate = prephenate [RHEA:13897]
